# RNA degradation - Conchiformibius kuhniae
KEGG pathway ckh03018
Organism: Conchiformibius kuhniae (Prokaryotes > Bacteria > Betaproteobacteria > Conchiformibius)
The steps and any description are KEGG's general ones. This genome's genes are matched to them by orthology.
Class: Genetic Information Processing > Folding, sorting and degradation

## Genes
  LVJ77_02410: RNA pyrophosphohydrolase [K08311; EC 3.6.1.-]
  LVJ77_11605: Rne/Rng family ribonuclease [K08300; EC 3.1.26.12]
  LVJ77_04265: UvrD-helicase domain-containing protein [K03654; EC 5.6.2.4]
  hfq (LVJ77_03545): RNA chaperone Hfq [K03666]
  ppk2 (LVJ77_06450): polyphosphate kinase 2 [K22468; EC 2.7.4.34]
